Clusters of the STRING functional association network
Organism: Lactobacillus acetotolerans

NAD biosynthetic process, and Regulation of DNA replication: LBAT_0548, LBAT_0549, nadD, LBAT_0551, rsfS
Primosome complex, and Zinc finger, FPG/IleRS-type: mutM, coaE, nrdR, LBAT_0542, LBAT_0543
Mixed, incl. Exonuclease activity, active with either ribo- or deoxyribonucleic acids and producing 5-phosphomonoesters, and Isoprenoid metabolic process: LBAT_0422, LBAT_0626, LBAT_0627, LBAT_0628, efp, LBAT_0633, LBAT_0634, xseA, xseB, LBAT_0638, LBAT_0639, LBAT_0640, LBAT_0641, rnj, rnj-2, rny, LBAT_1370
Mixed, incl. DNA catabolic process, and Isoprenoid metabolic process: LBAT_0422, efp, LBAT_0633, LBAT_0634, xseA, xseB, LBAT_0638, LBAT_0639, LBAT_0640, LBAT_0641
DNA catabolic process, and RecF/RecN/SMC, N-terminal: xseA, xseB, LBAT_0638, LBAT_0639, LBAT_0640
Mixed, incl. Ribonuclease III family, and RNA polymerase sigma factor, region 2: radA, cysS, mrnC, LBAT_0418, LBAT_0419
Mixed, incl. RF-1 domain, and Regulation of sporulation: whiA, LBAT_1146, LBAT_1147, LBAT_1148, lgt, hprK, LBAT_1156, prfB
Nucleoside monophosphate biosynthetic process, and One-carbon metabolism: LBAT_0056, LBAT_0226, LBAT_0242, LBAT_0313, xpt, guaA, glyA, adk, LBAT_0413, pyrE, pyrF, LBAT_0593, pyrR, pyrB, pyrC, carA, LBAT_0598, LBAT_0599, folD, gmk, apt, thyA, LBAT_0749, fhs, LBAT_0892, LBAT_0893, upp, tdk, LBAT_1240, udk, pyrR-2, LBAT_1270, LBAT_1415, LBAT_1543, purA, guaC, LBAT_1639, LBAT_1640, LBAT_1641
Ribonucleoside monophosphate metabolic process: LBAT_0226, LBAT_0313, xpt, guaA, pyrE, pyrF, LBAT_0593, pyrR, pyrB, pyrC, carA, LBAT_0598, LBAT_0599, gmk, apt, LBAT_0892, LBAT_0893, upp, LBAT_1240, udk, pyrR-2, LBAT_1270, LBAT_1415, LBAT_1543, purA, guaC
De novo UMP biosynthetic process, and Bifunctional protein PyrR: pyrE, pyrF, LBAT_0593, pyrR, pyrB, pyrC, carA, LBAT_0598, LBAT_0599, LBAT_0892, LBAT_0893, pyrR-2, LBAT_1270
De novo UMP biosynthetic process, and Bifunctional protein PyrR: pyrE, pyrF, LBAT_0593, pyrR, pyrC, pyrR-2, LBAT_1270
Carbamoyl-phosphate synthase (glutamine-hydrolyzing) activity: pyrB, carA, LBAT_0598, LBAT_0599, LBAT_0892
Purine nucleoside monophosphate metabolic process: LBAT_0226, LBAT_0313, xpt, guaA, gmk, apt, LBAT_1240, LBAT_1415, LBAT_1543, purA, guaC
Purine nucleoside monophosphate biosynthetic process: LBAT_0226, guaA, LBAT_1240, LBAT_1543, purA, guaC
Deoxyribonucleoside monophosphate biosynthetic process, and One-carbon metabolism: LBAT_0056, LBAT_0242, glyA, adk, LBAT_0413, folD, thyA, LBAT_0749, fhs, tdk, LBAT_1639, LBAT_1640, LBAT_1641
One carbon pool by folate: glyA, folD, thyA, LBAT_0749, fhs
rRNA processing, and Metal-dependent hydrolase: LBAT_0247, rnmV, rsmA, LBAT_0250, LBAT_0251
Mixed, incl. Oxidoreductase activity, acting on a sulfur group of donors, and Thioredoxin domain: LBAT_0039, trxA, LBAT_0488, LBAT_0489, prsA, LBAT_0529, LBAT_0530, LBAT_0532, trmB, LBAT_0534, LBAT_0535, LBAT_0571, LBAT_0572, LBAT_0573, LBAT_0574, miaA, LBAT_0576, glnA, msrB, msrA, LBAT_0836, trxB, LBAT_1283, LBAT_1626, LBAT_1627
Mixed, incl. Oxidoreductase activity, acting on a sulfur group of donors, and Thioredoxin domain: trxA, LBAT_0488, LBAT_0489, prsA, LBAT_0529, LBAT_0530, LBAT_0532, trmB, LBAT_0534, LBAT_0535, msrB, msrA, LBAT_0836, trxB, LBAT_1283, LBAT_1626, LBAT_1627
Mixed, incl. Rotamase, and HIT-like superfamily: prsA, LBAT_0529, LBAT_0530, LBAT_0532, trmB, LBAT_0535
Redox-active center, and SNARE associated Golgi protein: trxA, LBAT_0488, LBAT_0489, trxB, LBAT_1283
Mixed, incl. Ammonia ligase activity, and Methyltransferase domain: LBAT_0039, LBAT_0571, LBAT_0572, LBAT_0573, LBAT_0574, miaA, LBAT_0576, glnA
Ribosome: rpsF, rpsR, rplI, rpmE2, rpsL, rpsG, fusA, rpsJ, rplC, rplD, rplW, rplB, rpsS, rplV, rpsC, rplP, rpmC, rpsQ, rplN, rplX, rplE, rpsZ, rpsH, rplF, rplR, rpsE, rpmD, rplO, infA, rpmJ, rpsM, rpsK, rpoA, rplQ, rplM, rpsI, rplK, rplA, rplJ, rplL, rpmI, rplT, rpmG-2, rplU, rpmA, rpmB, rpsP, rplS, rpsB, tsf, rpsU, LBAT_0934, rpmF, tuf, rpsO, rpsT, rpsD, hpf, rpmH
Mixed, incl. Peptidase complex, and DNA integration: LBAT_0915, hslU, LBAT_0917, xerC, trmFO, LBAT_0921, rnhB, LBAT_0923, LBAT_0924, LBAT_0925, LBAT_0927
Mixed, incl. Cation/H+ exchanger, and Molecular transducer activity: LBAT_0921, rnhB, LBAT_0923, LBAT_0924, LBAT_0925, LBAT_0927
Peptidase complex, and DNA integration: LBAT_0915, hslU, LBAT_0917, xerC, trmFO
Ribosome: rpsF, rpsR, rplI, rpmE2, rpsL, rpsG, fusA, rpsJ, rplC, rplD, rplW, rplB, rpsS, rplV, rpsC, rplP, rpmC, rpsQ, rplN, rplX, rplE, rpsZ, rpsH, rplF, rplR, rpsE, rpmD, rplO, infA, rpmJ, rpsM, rpsK, rpoA, rplQ, rplM, rpsI, rplK, rplA, rplJ, rplL, rpmI, rplT, rplU, rpmA, rpmB, rpsP, rplS, rpsB, rpsU, rpmF, rpsO, rpsT, rpsD, rpmH
Mixed, incl. Acyltransferase family, and tRNA 3-trailer cleavage: LBAT_0951, LBAT_0952, rnz, LBAT_0954, obg
Ribosome: rpsF, rpsR, rplI, rpmE2, rpsL, rpsG, fusA, rpsJ, rplC, rplW, rplB, rplV, rplP, rpmC, rplN, rplE, rplF, rplR, rpmD, rplO, rpmJ, rplQ, rplM, rpsI, rplK, rplA, rplJ, rplL, rpmI, rplT, rplU, rpmA, rpmB, rpsP, rplS, rpsB, rpsU, rpmF, rpsO, rpsT, rpmH
Mixed, incl. ParB/Sulfiredoxin, and AAA domain: ychF, LBAT_1454, LBAT_1455, LBAT_1456, LBAT_1457, rsmG
Mixed, incl. Cell cycle, and Sulfur relay system: LBAT_0081, ddl, LBAT_0181, LBAT_0182, murA, murF, LBAT_0333, LBAT_0339, LBAT_0517, LBAT_0523, murC, LBAT_0569, LBAT_0881, LBAT_0996, LBAT_1002, recD2, LBAT_1004, LBAT_1005, LBAT_1006, mnmA, LBAT_1008, LBAT_1009, LBAT_1010, LBAT_1011, LBAT_1013, LBAT_1015, LBAT_1016, LBAT_1017, sepF, ftsZ, ftsA, divIB, murG, murD, mraY, LBAT_1025, ftsL, rsmH, mraZ, LBAT_1029, LBAT_1030, LBAT_1031, LBAT_1032, thiI, LBAT_1041, LBAT_1049, LBAT_1052, murB, LBAT_1163, LBAT_1235, LBAT_1236, LBAT_1444, murE, LBAT_1448, asnA
Mixed, incl. Cell cycle, and Sulfur relay system: LBAT_0081, ddl, murA, murF, LBAT_0333, LBAT_0339, LBAT_0517, LBAT_0523, murC, LBAT_0569, LBAT_0881, LBAT_0996, LBAT_1002, recD2, LBAT_1004, LBAT_1005, LBAT_1006, mnmA, LBAT_1008, LBAT_1009, LBAT_1010, LBAT_1011, LBAT_1013, LBAT_1015, LBAT_1016, LBAT_1017, sepF, ftsZ, ftsA, divIB, murG, murD, mraY, LBAT_1025, ftsL, rsmH, mraZ, thiI, LBAT_1041, LBAT_1049, LBAT_1052, murB, LBAT_1163, LBAT_1235, LBAT_1236
Cell cycle, and Penicillin binding: ddl, murA, murF, LBAT_0333, LBAT_0339, LBAT_0517, LBAT_0523, murC, LBAT_0569, LBAT_0881, LBAT_0996, LBAT_1015, LBAT_1016, LBAT_1017, sepF, ftsZ, ftsA, divIB, murG, murD, mraY, LBAT_1025, ftsL, rsmH, mraZ, LBAT_1049, LBAT_1052, murB
Peptidoglycan biosynthesis, and Cell cycle protein: ddl, murA, murF, LBAT_0333, LBAT_0517, LBAT_0523, murC, LBAT_0569, LBAT_0881, LBAT_0996, murG, murD, mraY, LBAT_1025, LBAT_1049, LBAT_1052, murB
Peptidoglycan synthesis, and PASTA domain: ddl, murA, murF, LBAT_0333, murC, LBAT_0996, murG, murD, mraY, LBAT_1025, murB
Ribosome: rpsF, rpsL, rpsG, fusA, rpsJ, rplC, rplW, rplB, rplV, rplP, rpmC, rplN, rplE, rplF, rplR, rpmD, rplO, rpmJ, rplQ, rplM, rpsI, rplK, rplA, rplJ, rplL, rplU, rpmA, rpsP, rplS, rpsB, rpsO
Peptidoglycan synthesis, and PASTA domain: murC, LBAT_0996, murG, murD, mraY, LBAT_1025
Large ribosomal subunit, and Ribosome: fusA, rplC, rplW, rplB, rplV, rplP, rpmC, rplN, rplE, rplF, rplR, rpmD, rplO, rplM, rplK, rplA, rplJ, rplL
Reproduction, and Identical protein binding: LBAT_0339, LBAT_1015, LBAT_1016, LBAT_1017, sepF, ftsZ, ftsA, divIB, ftsL, rsmH, mraZ
Reproduction, and DivIVA family: LBAT_1015, LBAT_1016, sepF, ftsZ, ftsA
